Tyrosine, Tryptophan, and Phenylalanine Metabolism in Deinococcus murrayi DSM 11303
Subsystem of EMBL GEMs Deinococcus murrayi DSM 11303, a genome-scale metabolic model of Deinococcus murrayi DSM 11303. It holds 22 reactions and 22 genes.
The model file names no subsystems; reactions are grouped by the subsystem or pathway that their identifiers have in BiGG, VMH, KEGG or MetaCyc, so a group may be only a fragment of its pathway.

1. 3-deoxy-D-arabino-heptulosonate 7-phosphate synthetase, EC 2.5.1.54
   D-Erythrose 4-phosphate + H2O + Phosphoenolpyruvate => 2-Dehydro-3-deoxy-D-arabino-heptonate 7-phosphate + Phosphate  (cytosol)
   Genes: WP_027459401.1 or WP_027459838.1

2. 3-dehydroquinate synthase, EC 4.2.3.4
   2-Dehydro-3-deoxy-D-arabino-heptonate 7-phosphate => 3-Dehydroquinate + Phosphate  (cytosol)
   Genes: WP_027459511.1

3. 3-dehydroquinate dehydratase, irreversible, EC 4.2.1.10
   3-Dehydroquinate => 3-Dehydroshikimate + H2O  (cytosol)
   Genes: WP_027459510.1 or WP_027460152.1

4. Shikimate dehydrogenase, EC 1.1.1.282
   3-Dehydroshikimate + H+ + NADPH <=> NADP+ + Shikimate  (cytosol)
   Genes: WP_081851624.1

5. Shikimate kinase, EC 2.7.1.71
   ATP + Shikimate => ADP + H+ + Shikimate 5-phosphate  (cytosol)
   Genes: WP_027459512.1

6. 3-phosphoshikimate 1-carboxyvinyltransferase, EC 2.5.1.19
   Phosphoenolpyruvate + Shikimate 5-phosphate <=> 5-O-(1-Carboxyvinyl)-3-phosphoshikimate + Phosphate  (cytosol)
   Genes: WP_027461324.1

7. Chorismate synthase, EC 4.2.3.5
   5-O-(1-Carboxyvinyl)-3-phosphoshikimate => Chorismate + Phosphate  (cytosol)
   Genes: WP_027459513.1

8. Anthranilate synthase, EC 4.1.3.27
   Chorismate + L-Glutamine => Anthranilate + L-Glutamate + H+ + Pyruvate  (cytosol)
   Genes: WP_027459344.1 or (WP_027460938.1 and WP_027460939.1)

9. Anthranilate phosphoribosyltransferase, EC 2.4.2.18
   Anthranilate + 5-Phospho-alpha-D-ribose 1-diphosphate => Diphosphate + N-(5-Phospho-D-ribosyl)anthranilate  (cytosol)
   Genes: WP_027459344.1 or WP_027460937.1

10. Phosphoribosylanthranilate isomerase (irreversible), EC 5.3.1.24
   N-(5-Phospho-D-ribosyl)anthranilate => 1-(2-Carboxyphenylamino)-1-deoxy-D-ribulose 5-phosphate  (cytosol)
   Genes: WP_027460123.1

11. Indole-3-glycerol-phosphate synthase, EC 4.1.1.48
   1-(2-Carboxyphenylamino)-1-deoxy-D-ribulose 5-phosphate + H+ => C'-(3-Indolyl)-glycerol 3-phosphate + CO2 + H2O  (cytosol)
   Genes: WP_027459363.1

12. Tryptophan synthase (indoleglycerol phosphate), EC 4.2.1.20
   C'-(3-Indolyl)-glycerol 3-phosphate + L-Serine => Glyceraldehyde 3-phosphate + H2O + L-Tryptophan  (cytosol)
   Genes: WP_027460824.1 or (WP_027460823.1 and WP_027460824.1)

13. Tryptophan synthase (indoleglycerol phosphate), EC 4.2.1.20
   C'-(3-Indolyl)-glycerol 3-phosphate => Glyceraldehyde 3-phosphate + Indole  (cytosol)
   Genes: WP_027460823.1 or (WP_027460823.1 and WP_027460824.1)

14. Tryptophan synthase (indole), EC 4.2.1.20
   Indole + L-Serine => H2O + L-Tryptophan  (cytosol)
   Genes: WP_027460824.1 or (WP_027460823.1 and WP_027460824.1)

15. Phenylalanine transaminase, EC 2.6.1.9
   2-Oxoglutarate + L-Phenylalanine <=> L-Glutamate + Phenylpyruvate  (cytosol)
   Genes: WP_027459459.1 or WP_027459826.1 or WP_027460942.1

16. Tyrosine transaminase, EC 2.6.1.1, 2.6.1.5, 2.6.1.57
   2-Oxoglutarate + L-Tyrosine <=> 3-(4-Hydroxyphenyl)pyruvate + L-Glutamate  (cytosol)
   Genes: WP_027459459.1 or WP_027460942.1

17. Indolepyruvate ferredoxin oxidoreductase (hydroxyphenylpyvurate)
   3-(4-Hydroxyphenyl)pyruvate + CoA + Ferredoxin (oxidized form 4:2) <=> CO2 + H+ + 4 Hydroxyphenylacetyl CoA C29H42N7O18P3S + Ferredoxin (reduced form 4:2)  (cytosol)

18. Indolepyruvate ferredoxin oxidoreductase
   CoA + Indolepyruvate + Ferredoxin (oxidized form 4:2) <=> CO2 + H+ + Ferredoxin (reduced form 4:2) + S-2-(indol-3-yl)acetyl-CoA  (cytosol)

19. Chorismate mutase, EC 5.4.99.5
   Chorismate => Prephenate  (cytosol)
   Genes: WP_027459401.1 or WP_051363555.1

20. Prephenate dehydrogenase, EC 1.3.1.12
   NAD+ + Prephenate => 3-(4-Hydroxyphenyl)pyruvate + CO2 + NADH  (cytosol)
   Genes: WP_027460815.1

21. Prephenate dehydratase, EC 4.2.1.91
   H+ + Prephenate => CO2 + H2O + Phenylpyruvate  (cytosol)
   Genes: WP_051363555.1

22. Indole 3 pyruvate decarboxylase, EC 4.1.1.74
   H+ + Indolepyruvate <=> CO2 + Indole 3 acetaldehyde  (cytosol)